# Cell cycle organisation > organellar DNA replication > genome stability maintenance > recombinase (RecA)

Organism: Tripterygium wilfordii
Source: MapMan bin assignment (PLAZA 5.0)

Genes assigned to this bin (4):
TWI18G0131 TWI77G0380 TWI32G1321 TWI63G0787

Identifier: 13.5.8.1
Parent bin: Cell cycle organisation > organellar DNA replication > genome stability maintenance
